Organism: Lupinus albus
Source: MapMan bin assignment (PLAZA 5.0)

Genes assigned to this bin (4):
Lalb_Chr00c29g0408271 Lalb_Chr11g0068271 Lalb_Chr22g0357821 Lalb_Chr22g0357831

MapMan bin: Cellular respiration > oxidative phosphorylation > cytochrome c > CCM cytochrome c maturation system (system I) > apocytochrome-heme assembly complex > component CcmFn
Identifier: 2.4.4.2.3.2
Parent bin: Cellular respiration > oxidative phosphorylation > cytochrome c > CCM cytochrome c maturation system (system I) > apocytochrome-heme assembly complex
